A KEGG organism pathway
Organism: Pestalotiopsis fici (Eukaryotes > Fungi > Ascomycetes > Sordariomycetes)
Derived from the reference map by orthology, which does not show that the pathway is active here.

Reactions
OPC8-CoA => trans-2-Enoyl-OPC8-CoA. OPC8-CoA + FAD <=> trans-2-Enoyl-OPC8-CoA + FADH2 (R07888, EC 1.3.3.6). Catalysed by acyl-CoA oxidase: PFICI_03088.
3-Oxo-OPC8-CoA => OPC6-CoA. OPC6-CoA + Acetyl-CoA <=> CoA + 3-Oxo-OPC8-CoA (R07891, EC 2.3.1.16). Catalysed by acetyl-CoA acyltransferase 1: PFICI_09931, PFICI_10361, PFICI_12831.
OPC6-CoA => trans-2-Enoyl-OPC6-CoA. OPC6-CoA + FAD <=> trans-2-Enoyl-OPC6-CoA + FADH2 (R07892, EC 1.3.3.6). Catalysed by acyl-CoA oxidase: PFICI_03088.
3-Oxo-OPC6-CoA => OPC4-CoA. OPC4-CoA + Acetyl-CoA <=> CoA + 3-Oxo-OPC6-CoA (R07895, EC 2.3.1.16). Catalysed by acetyl-CoA acyltransferase 1: PFICI_09931, PFICI_10361, PFICI_12831.
OPC4-CoA => trans-2-Enoyl-OPC4-CoA. OPC4-CoA + FAD <=> trans-2-Enoyl-OPC4-CoA + FADH2 (R07896, EC 1.3.3.6). Catalysed by acyl-CoA oxidase: PFICI_03088.
3-Oxo-OPC4-CoA => (+)-7-Isojasmonic acid CoA. (+)-7-Isojasmonic acid CoA + Acetyl-CoA <=> CoA + 3-Oxo-OPC4-CoA (R07899, EC 2.3.1.16). Catalysed by acetyl-CoA acyltransferase 1: PFICI_09931, PFICI_10361, PFICI_12831.
Phosphatidylcholine => (9Z,12Z,15Z)-Octadecatrienoic acid. Phosphatidylcholine + H2O <=> 1-Acyl-sn-glycero-3-phosphocholine + (9Z,12Z,15Z)-Octadecatrienoic acid (R07859, EC 3.1.1.4). Catalysed by TAG lipase / steryl ester hydrolase / phospholipase A2 / LPA acyltransferase: PFICI_15151; cytosolic phospholipase A2: PFICI_04969.

Name of this pathway: alpha-Linolenic acid metabolism - Pestalotiopsis fici
KEGG pathway pfy00592
Class: Metabolism > Lipid metabolism
